Lipid metabolism > glycerolipid biosynthesis > phosphatidate > plastidial phosphatidate biosynthesis > glycerol-3-phosphate acyltransferase (ATS1)
Selaginella moellendorffii, MapMan bin assignment (PLAZA 5.0)

Identifier: 5.2.1.1.2
Parent bin: Lipid metabolism > glycerolipid biosynthesis > phosphatidate > plastidial phosphatidate biosynthesis

Genes assigned to this bin (1):
- SMO244G0022
